Organism: Phytophthora ramorum. Proteins placed by automatic annotation (unreviewed entries).

Sub-pathway: acetoacetyl-CoA from succinyl-CoA
Step 1 of 1: 3-oxoacid CoA-transferase (EC 2.8.3.5). Genes: Phyra72224 (H3GAM7)
  a 3-oxo acid + succinyl-CoA = a 3-oxoacyl-CoA + succinate [RHEA:24564]

Pathway: succinyl-CoA degradation (ketone metabolism) in Phytophthora ramorum.
